MapMan bin: Protein modification > phosphorylation > protein serine/threonine phosphatase superfamily > PPP Fe-Zn-dependent phosphatase families > PP4-class phosphatase complex > regulatory component PP4R2L
Species: Oryza alta
Database: MapMan bin assignment (PLAZA 5.0)
Identifier: 18.4.25.1.3.2
Parent bin: Protein modification > phosphorylation > protein serine/threonine phosphatase superfamily > PPP Fe-Zn-dependent phosphatase families > PP4-class phosphatase complex

Genes assigned to this bin (2):
- GWHGAZTO038208
- GWHGAZTO086967
